Organism: Rattus norvegicus (translated from human by orthology)
Evidence: text mining, prediction, high-throughput screens or automatic expansion of pathway diagrams; not curated as such by hand

Text-mined or predicted regulation:
1. Transcription factors without a cited paper, each regulates transcription of [this gene product]: A0A8I5ZMQ8, Ets1, Foxa1, Runx1, Spi1 [PAZAR, DoRothEA confidence D]

Target: Spin2a
Identifier: B0BN24